AGORA2 Pseudobutyrivibrio ruminis AD2017: Exchange/demand reaction
Organism: Pseudobutyrivibrio ruminis AD2017
123 reactions and 107 genes.
Reactions are grouped by the subsystem they have in other AGORA2 strains.

reaction | equation | compartment | EC | gene rule | PMID
DM_atp_c_: Demand for ATP, Cytosolic | ATP + H2O => ADP + H+ + phosphate | cytoplasm | - | - | -
dreplication: DNA replication | => DNA replication | cytoplasm | - | g.208698.CDS.388 and g.208698.CDS.620 and g.208698.CDS.468 and unknown gene and g.208698.CDS.2316 and g.208698.CDS.2053 and g.208698.CDS.2277 and g.208698.CDS.2516 and g.208698.CDS.581 and g.208698.CDS.879 and g.208698.CDS.2318 and g.208698.CDS.261 and (g.208698.CDS.2104 or g.208698.CDS.118) and g.208698.CDS.663 and g.208698.CDS.204 and unknown genes and (g.208698.CDS.1055 or g.208698.CDS.302) and (g.208698.CDS.173 or g.208698.CDS.81) and g.208698.CDS.1819 and (g.208698.CDS.56 or g.208698.CDS.2333) and g.208698.CDS.1983 and g.208698.CDS.2015 | -
pbiosynthesis: Protein biosynthesis | => Protein biosynthesis | cytoplasm | - | unknown gene and g.208698.CDS.1495 and g.208698.CDS.1509 and g.208698.CDS.1550 and g.208698.CDS.1449 and g.208698.CDS.1623 and g.208698.CDS.577 and g.208698.CDS.2426 and g.208698.CDS.223 and g.208698.CDS.819 and g.208698.CDS.402 and g.208698.CDS.2311 and g.208698.CDS.44 and g.208698.CDS.798 and g.208698.CDS.869 and g.208698.CDS.1228 and g.208698.CDS.524 and g.208698.CDS.1010 and g.208698.CDS.1756 and g.208698.CDS.1745 and g.208698.CDS.2023 and g.208698.CDS.1129 and g.208698.CDS.1182 and g.208698.CDS.1085 and g.208698.CDS.342 and g.208698.CDS.2533 and g.208698.CDS.1008 and g.208698.CDS.2461 and g.208698.CDS.1452 and unknown gene and g.208698.CDS.1278 and g.208698.CDS.361 and g.208698.CDS.1444 and g.208698.CDS.1616 and unknown genes and g.208698.CDS.634 and g.208698.CDS.1647 and g.208698.CDS.1892 and g.208698.CDS.1137 and g.208698.CDS.783 and g.208698.CDS.602 and g.208698.CDS.1454 and g.208698.CDS.1537 and g.208698.CDS.1352 and g.208698.CDS.1660 and g.208698.CDS.1277 and g.208698.CDS.1749 and g.208698.CDS.2521 and g.208698.CDS.1242 and (g.208698.CDS.1589 or g.208698.CDS.1603) and g.208698.CDS.2047 and g.208698.CDS.491 and g.208698.CDS.1230 and g.208698.CDS.459 and g.208698.CDS.2288 and g.208698.CDS.1800 and g.208698.CDS.1504 and g.208698.CDS.1840 and g.208698.CDS.1519 and g.208698.CDS.1915 and g.208698.CDS.282 and g.208698.CDS.722 and g.208698.CDS.1832 and g.208698.CDS.32 and g.208698.CDS.1341 and unknown gene and g.208698.CDS.1141 and g.208698.CDS.941 and g.208698.CDS.1375 and g.208698.CDS.553 and g.208698.CDS.1254 and g.208698.CDS.2175 and g.208698.CDS.1871 and g.208698.CDS.1502 and g.208698.CDS.969 and g.208698.CDS.1300 | -
rtranscription: RNA transcription | => RNA transcription | cytoplasm | - | unknown gene and g.208698.CDS.1200 and g.208698.CDS.1724 and g.208698.CDS.2412 and g.208698.CDS.731 and g.208698.CDS.1187 and g.208698.CDS.2177 and g.208698.CDS.1581 and unknown genes and g.208698.CDS.474 and g.208698.CDS.247 and g.208698.CDS.803 | -
Boundary reactions, cytoplasm, leaves the system: 4-Hydroxy-benzyl alcohol; 5-Methylthio-D-ribose; Hydroquinone; Biotin; L-homocysteine; teichuronic acid (GlcA + GalNac, 45 repeating unit).
Boundary reactions, cytoplasm, both ways: 4,5-dihydroxy-2,3-pentanedione; Produced biomass; Peptidoglycan polymer (n-1 subunits).
Boundary reactions, extracellular, both ways: 1,2-Diacyl-sn-glycerol (dioctadecanoyl, n-C18:0); 3-methyl-2-oxopentanoate; Acetate; Acetaldehyde; N-acetyl-D-glucosamine; Adenosylcobalamin; L-alanine; L-alanyl-L-aspartate; L-alanyl-L-glutamine; L-alanyl-L-glutamate; L-alanylglycine; L-alanyl-L-histidine; L-alanyl-L-leucine; L-alanyl-L-threonine; L-arabinose; Arabinotriose; Arbutin; Biotin; Butyrate; calcium(2+); Cob(I)alamin; Cob(II)alamin; Cadmium; cellobiose; L-cysteinylglycine; Chloride; Carbon dioxide; Co2+; chromate; Cu2+; Dextrin; Ethanol; Fe2+; Fe3+; Folate; Formate; D-Fructose; D-Galactose; galactitol; D-Glucosamine; D-glucose; L-glutamate; Glycyl-L-asparagine; Glycyl-L-aspartate; Glycerol; Gly-Cys; Glycyl-L-glutamine; Glycyl-L-glutamate; Glycylleucine; Glycyl-L-methionine; Glycylphenylalanine; Glycylproline; Glycyl-L-tyrosine; Guanine; proton; Water; Hg2+; Hypoxanthine; L-isoleucine; potassium; L-lactate; Lactose; L-leucine; L-lysine; Maltose; Maltohexaose; maltotriose; D-Mannose; mannotriose (beta-1,4); Melibiose; D-Methionine; L-methionine; L-methionyl-L-alanine; L-Methionine Sulfoxide; magnesium; Mn2+; D-Mannitol; Menaquinone 7; Sodium; Nicotinate; Ammonium; Nitrite; O2; octadecanoate (n-C18:0); Ornithine; Lead; L-phenylalanine; Protoheme; hydrogenphosphate; L-proline; Putrescine; Pyridoxamine; Pyridoxal; Pyridoxine; Riboflavin; Salicin; D-glucitol; Siroheme; sulfate; Spermidine; Stachyose; Succinate; Sucrose; Thiamin; Trehalose; L-tyrosine; uracil; L-valine; aldehydo-D-xylose; Zinc.

Genes: g.208698.CDS.388, g.208698.CDS.620, g.208698.CDS.468, g.208698.CDS.2316, g.208698.CDS.2053, g.208698.CDS.2277, g.208698.CDS.2516, g.208698.CDS.581, g.208698.CDS.879, g.208698.CDS.2318, g.208698.CDS.261, g.208698.CDS.2104, g.208698.CDS.118, g.208698.CDS.663, g.208698.CDS.204, g.208698.CDS.1055, g.208698.CDS.302, g.208698.CDS.173, g.208698.CDS.81, g.208698.CDS.1819, g.208698.CDS.56, g.208698.CDS.2333, g.208698.CDS.1983, g.208698.CDS.2015, g.208698.CDS.1495, g.208698.CDS.1509, g.208698.CDS.1550, g.208698.CDS.1449, g.208698.CDS.1623, g.208698.CDS.577, g.208698.CDS.2426, g.208698.CDS.223, g.208698.CDS.819, g.208698.CDS.402, g.208698.CDS.2311, g.208698.CDS.44, g.208698.CDS.798, g.208698.CDS.869, g.208698.CDS.1228, g.208698.CDS.524, g.208698.CDS.1010, g.208698.CDS.1756, g.208698.CDS.1745, g.208698.CDS.2023, g.208698.CDS.1129, g.208698.CDS.1182, g.208698.CDS.1085, g.208698.CDS.342, g.208698.CDS.2533, g.208698.CDS.1008, g.208698.CDS.2461, g.208698.CDS.1452, g.208698.CDS.1278, g.208698.CDS.361, g.208698.CDS.1444, g.208698.CDS.1616, g.208698.CDS.634, g.208698.CDS.1647, g.208698.CDS.1892, g.208698.CDS.1137, g.208698.CDS.783, g.208698.CDS.602, g.208698.CDS.1454, g.208698.CDS.1537, g.208698.CDS.1352, g.208698.CDS.1660, g.208698.CDS.1277, g.208698.CDS.1749, g.208698.CDS.2521, g.208698.CDS.1242, g.208698.CDS.1589, g.208698.CDS.1603, g.208698.CDS.2047, g.208698.CDS.491, g.208698.CDS.1230, g.208698.CDS.459, g.208698.CDS.2288, g.208698.CDS.1800, g.208698.CDS.1504, g.208698.CDS.1840, g.208698.CDS.1519, g.208698.CDS.1915, g.208698.CDS.282, g.208698.CDS.722, g.208698.CDS.1832, g.208698.CDS.32, g.208698.CDS.1341, g.208698.CDS.1141, g.208698.CDS.941, g.208698.CDS.1375, g.208698.CDS.553, g.208698.CDS.1254, g.208698.CDS.2175, g.208698.CDS.1871, g.208698.CDS.1502, g.208698.CDS.969, g.208698.CDS.1300, g.208698.CDS.1200, g.208698.CDS.1724, g.208698.CDS.2412, g.208698.CDS.731, g.208698.CDS.1187, g.208698.CDS.2177, g.208698.CDS.1581, g.208698.CDS.474, g.208698.CDS.247, g.208698.CDS.803